Pathway: RNA polymerase - Fusobacterium mortiferum
KEGG pathway fmo03020
Organism: Fusobacterium mortiferum (Prokaryotes > Bacteria > Fusobacteriota > Fusobacterium)
Projected from a reference pathway through KEGG orthologs, so not all of it need apply to this organism.
Class: Genetic Information Processing > Transcription

[Genes]
- C4N19_01975: DNA-directed RNA polymerase subunit alpha [K03040; EC 2.7.7.6]
- rpoB (C4N19_01760): DNA-directed RNA polymerase subunit beta [K03043; EC 2.7.7.6]
- rpoC (C4N19_01755): DNA-directed RNA polymerase subunit beta' [K03046; EC 2.7.7.6]
- rpoZ (C4N19_01735): DNA-directed RNA polymerase subunit omega [K03060; EC 2.7.7.6]
